Amino acid metabolism > biosynthesis > glutamate family > histidine > imidazoleglycerol-phosphate dehydratase
Solanum tuberosum, MapMan bin assignment (PLAZA 5.0)

Identifier: 4.1.1.2.6
Parent bin: Amino acid metabolism > biosynthesis > glutamate family > histidine

Genes assigned to this bin (1):
- LOC102580346 (imidazoleglycerol-phosphate dehydratase)
